# Viral life cycle - HIV-1 - Osmia bicornis bicornis (red mason bee)
KEGG pathway obb03250
Organism: Osmia bicornis bicornis (red mason bee) (Eukaryotes > Animals > Insects > Hymenoptera)
Genes are placed on KEGG's reference pathway by orthology. The organism may not use every step.
Class: Genetic Information Processing > Information processing in viruses

Interactions and regulation (reference wiring, genes placed by orthology)
* Hrs binds TSG101.
* Tnpo-SR binds Cpsf6.
* Cpsf6 binds Tnpo-SR.
* Ran binds emb.
* Cdk9 phosphorylates Nelf-A group (Nelf-A, NELF-B, TH1, Nelf-E) and spt4/Spt5.

Genes
* BicD (114878350): protein bicaudal [K18739]
* isoform: X1 [K18739]
* Jasper (114871763): PC4 and SFRS1-interacting protein isoform X1 [K25057]
* 114875848: peptidyl-prolyl cis-trans isomerase NIMA-interacting 1-like [K09578; EC 5.2.1.8]
* 114877318: peptidyl-prolyl cis-trans isomerase NIMA-interacting 1-like [K09578; EC 5.2.1.8]
* Snr1 (114883191): SWI/SNF-related matrix-associated actin-dependent regulator of chromatin subfamily [K11648]
* Cpsf6 (114874428): cleavage and polyadenylation specificity factor subunit CG7185 isoform X1 [K14398]
* Tnpo-SR (114878239): transportin-3 [K15436]
* 114874468: RANBP2-like and GRIP domain-containing protein 8 [K12172; EC 2.3.2.-]
* 114873920: nuclear pore complex protein Nup153 [K14296]
* 114876133: CREB-binding protein-like isoform X1 [K04498; EC 2.3.1.48]
* KAT2A (114880777): histone acetyltransferase KAT2A [K06062; EC 2.3.1.48]
* Cdk9 (114871008): cyclin-dependent kinase 9 [K02211; EC 2.7.11.22, 2.7.11.23]
* 114874193: dual specificity protein kinase splA-like isoform X1 [K15188]
* Su(Tpl) (114875806): RNA polymerase II elongation factor Ell-like [K15183]
* 114876508: RNA polymerase II elongation factor Ell-like [K15183]
* ear (114872753): protein AF-9 [K15187]
* Nelf-A (114879316): negative elongation factor A-like [K15179]
* NELF-B (114882627): negative elongation factor [K15180]
* TH1 (114878826): negative elongation factor [K15181]
* Nelf-E (114882730): negative elongation factor E [K15182]
* spt4 (114871313): transcription elongation factor SPT4 [K15171]
* Spt5 (114880213): transcription elongation factor SPT5 isoform X1 [K15172]
* emb (114875064): exportin-1 [K14290]
* Ran (114875989): GTP-binding nuclear protein Ran [K07936]
* 114871266: furin-like protease 1 isoform X1 [K01349; EC 3.4.21.75]
* Hrs (114877237): hepatocyte growth factor-regulated tyrosine kinase substrate isoform X1 [K12182]
* TSG101 (114871075): tumor susceptibility gene 101 protein [K12183]
* Vps20 (114882886): charged multivesicular body protein 6 [K12195]
* shrb (114876300): charged multivesicular body protein 4b [K12194]
* ALiX (114878130): programmed cell death 6-interacting protein [K12200]
* Vps4 (114882702): vacuolar protein sorting-associated protein 4B [K12196]
